One subsystem of EMBL GEMs Geodermatophilus africanus DSM 45422, a genome-scale metabolic model of Geodermatophilus africanus DSM 45422: 11 reactions and 15 genes.
The model file names no subsystems; reactions are grouped by the subsystem or pathway that their identifiers have in BiGG, VMH, KEGG or MetaCyc, so a group may be only a fragment of its pathway.

1. Oxoglutarate dehydrogenase (dihydrolipoamide S-succinyltransferase), EC 2.3.1.61
   CoA + S Succinyldihydrolipoamide → Succinyl-CoA + Dihydrolipoamide  (cytosol)
   Genes: WP_091155205.1 or WP_091157524.1

2. Succinyl-CoA synthetase (ADP-forming), EC 6.2.1.5
   ATP + CoA + Succinate ⇌ ADP + Phosphate + Succinyl-CoA  (cytosol)
   Genes: WP_091156485.1 and WP_091156488.1

3. Fumarase, EC 4.2.1.2
   Fumarate + H2O ⇌ L-Malate  (cytosol)
   Genes: WP_091153275.1

4. Malate dehydrogenase, EC 1.1.1.37
   L-Malate + NAD+ ⇌ H+ + NADH + Oxaloacetate  (cytosol)
   Genes: WP_091151519.1 or WP_091153746.1 or WP_091156451.1

5. Citrate synthase, EC 2.3.3.3
   Acetyl-CoA + H2O + Oxaloacetate → Citrate + CoA + H+  (cytosol)
   Genes: WP_091153278.1 or WP_091153855.1

6. Aconitase, EC 4.2.1.3
   Citrate ⇌ Isocitrate  (cytosol)
   Genes: WP_091150975.1

7. Isocitrate dehydrogenase (NADP), EC 1.1.1.42
   Isocitrate + NADP+ ⇌ 2-Oxoglutarate + CO2 + NADPH  (cytosol)
   Genes: WP_091156447.1

8. 2 oxoglutarate decarboxylase, EC 4.1.1.71
   2-Oxoglutarate + H+ → CO2 + Succinic semialdehyde  (cytosol)
   Genes: WP_091152648.1

9. Citrate lyase, EC 4.1.3.6
   Citrate → Acetate + Oxaloacetate  (cytosol)
   Genes: WP_091157682.1

10. Malate dehydrogenase (ubiquinone 8 as acceptor)
   L-Malate + Ubiquinone-8 → Oxaloacetate + Ubiquinol-8  (cytosol)
   Genes: WP_091155545.1

11. Malate dehydrogenase (menaquinone 8 as acceptor)
   L-Malate + Menaquinone 8 → Menaquinol 8 + Oxaloacetate  (cytosol)
   Genes: WP_091155545.1

Genes: WP_091150975.1, WP_091155205.1, WP_091157524.1, WP_091157682.1, WP_091153278.1, WP_091153855.1, WP_091153275.1, WP_091156447.1, WP_091151519.1, WP_091153746.1, WP_091156451.1, WP_091155545.1, WP_091152648.1, WP_091156485.1, WP_091156488.1

Subsystem: Citric Acid Cycle